Chondroitin sulfate biosynthesis in Toxostoma redivivum

Class: Glycan metabolism. Proteins placed by automatic annotation (unreviewed entries).

Member: protein xylosyltransferase (EC 2.4.2.26). Genes: Xylt1 (TOXRED_R04324, A0A7K5IQA6), Xylt2 (TOXRED_R01687, A0A7K5IRQ4)
  L-seryl-[protein] + UDP-alpha-D-xylose = 3-O-(beta-D-xylosyl)-L-seryl-[protein] + UDP + H(+) [RHEA:50192]
